Organism: Thermomonospora cellulosilytica. Proteins placed by automatic annotation (unreviewed entries).

Sub-pathway: 7,8-diaminononanoate from 8-amino-7-oxononanoate (SAM route)
Step 1 of 1: adenosylmethionine--8-amino-7-oxononanoate transaminase (EC 2.6.1.62). Genes: bioA (HNR21_001013, A0A7W3R713)
  (8S)-8-amino-7-oxononanoate + S-adenosyl-L-methionine = S-adenosyl-4-methylsulfanyl-2-oxobutanoate + (7R,8S)-7,8-diammoniononanoate [RHEA:16861]

Sub-pathway: biotin from 7,8-diaminononanoate
Step 1 of 2: dethiobiotin synthase (EC 6.3.3.3). Genes: bioD (HNR21_006356, A0A7W3N4L4)
  (7R,8S)-7,8-diammoniononanoate + CO2 + ATP = (4R,5S)-dethiobiotin + ADP + phosphate + 3 H(+) [RHEA:15805]
Step 2 of 2: biotin synthase (EC 2.8.1.6). Genes: bioB (HNR21_006355, A0A7W3N4U0)
  (4R,5S)-dethiobiotin + (sulfur carrier)-SH + 2 reduced [2Fe-2S]-[ferredoxin] + 2 S-adenosyl-L-methionine = (sulfur carrier)-H + biotin + 2 5'-deoxyadenosine + 2 L-methionine + 2 oxidized [2Fe-2S]-[ferredoxin] [RHEA:22060]

Pathway: biotin biosynthesis (cofactor biosynthesis) in Thermomonospora cellulosilytica.
